A KEGG organism pathway
Organism: Sphingomicrobium maritimum (Prokaryotes > Bacteria > Alphaproteobacteria > Sphingomicrobium)
The steps and any description are KEGG's general ones. This genome's genes are matched to them by orthology.
Only part of this genome's gene assignments is listed here.

## Reactions
- Selenohomocysteine => L-Selenomethionine. Selenohomocysteine + 5-Methyltetrahydropteroyltri-L-glutamate <=> L-Selenomethionine + Tetrahydropteroyltri-L-glutamate (R09365, EC 2.1.1.13). Catalysed by 5-methyltetrahydrofolate--homocysteine methyltransferase: metH (WJT74_08210).
- L-Selenomethionine => Methaneselenol. L-Selenomethionine + H2O <=> Methaneselenol + Ammonia + 2-Oxobutanoate (R04770, EC 4.4.1.11). Catalysed by methionine-gamma-lyase: WJT74_09460.
- L-Selenomethionine => Selenomethionyl-tRNA(Met). ATP + L-Selenomethionine + tRNA(Met) <=> AMP + Diphosphate + Selenomethionyl-tRNA(Met) (R04773, EC 6.1.1.10). Catalysed by methionyl-tRNA synthetase: metG (WJT74_04810).

Name of this pathway: Selenocompound metabolism - Sphingomicrobium maritimum
KEGG pathway smat00450
Class: Metabolism > Metabolism of other amino acids
